EMBL GEMs Thauera humireducens SgZ 1: Transport, extracellular
Organism: Thauera humireducens SgZ 1
22 reactions and 21 genes.
The model file names no subsystems; reactions are grouped by the subsystem or pathway that their identifiers have in BiGG, VMH, KEGG or MetaCyc, so a group may be only a fragment of its pathway.

reaction | equation | compartment | EC | gene rule | PMID
ACALDt: Acetaldehyde reversible transport | Acetaldehyde [extracellular space] <=> Acetaldehyde [cytosol] | several | - | none (spontaneous) | -
ALAt2r: L alanine reversible transport via proton symport | L-Alanine [extracellular space] + H+ [extracellular space] <=> L-Alanine [cytosol] + H+ [cytosol] | several | - | WP_004253595.1 | -
BZt: Benzoate transport (diffusion) | Benzoate [extracellular space] <=> Benzoate [cytosol] | several | - | none (spontaneous) | -
CADVt: Lysine/Cadaverine antiporter | 1,5-Diaminopentane [cytosol] + H+ [extracellular space] + L-Lysine [extracellular space] => H+ [cytosol] + L-Lysine [cytosol] + 1,5-Diaminopentane [extracellular space] | several | - | - | -
CHLt2: Choline transport via proton symport | Choline [extracellular space] + H+ [extracellular space] <=> Choline [cytosol] + H+ [cytosol] | several | - | - | -
CO2t: CO2 transporter via diffusion | CO2 [extracellular space] <=> CO2 [cytosol] | several | - | none (spontaneous) | -
D_LACt2: D lactate transport via proton symport | H+ [extracellular space] + D-Lactate [extracellular space] <=> H+ [cytosol] + D-Lactate [cytosol] | several | - | WP_048708920.1 | -
ETHAt: Ethanolamine transport via diffusion  extracellular | Ethanolamine [extracellular space] <=> Ethanolamine [cytosol] | several | - | - | -
H2Ot: H2O transport via diffusion | H2O [extracellular space] <=> H2O [cytosol] | several | - | none (spontaneous) | -
H2St | Hydrogen sulfide [extracellular space] <=> Hydrogen sulfide [cytosol] | several | - | none (spontaneous) | -
Kt2r: Potassium reversible transport  via proton symport | H+ [extracellular space] + Potassium [extracellular space] => H+ [cytosol] + Potassium [cytosol] | several | - | WP_004261219.1 or WP_048702795.1 or WP_048705483.1 or WP_048707198.1 or (WP_048702792.1 and WP_048702795.1) | -
NAt3_1: Sodium proton antiporter  HNA is 11 | Sodium [cytosol] + H+ [extracellular space] => H+ [cytosol] + Sodium [extracellular space] | several | - | WP_004258591.1 or WP_004258593.1 or WP_048706042.1 or WP_048706044.1 or WP_048706053.1 or WP_048706055.1 | -
NH4t: Ammonia reversible transport | Ammonium [extracellular space] <=> Ammonium [cytosol] | several | - | WP_038011674.1 (can also be spontaneous) | -
O2t: O2 transport  diffusion | O2 [extracellular space] <=> O2 [cytosol] | several | - | none (spontaneous) | -
PIt2r: Phosphate reversible transport via symport | H+ [extracellular space] + Phosphate [extracellular space] <=> H+ [cytosol] + Phosphate [cytosol] | several | - | WP_048702706.1 or WP_048709865.1 | -
PROt2r: L proline reversible transport via proton symport | H+ [extracellular space] + L-Proline [extracellular space] <=> H+ [cytosol] + L-Proline [cytosol] | several | - | WP_004259843.1 | -
PROt4: Na+/Proline-L symporter | Sodium [extracellular space] + L-Proline [extracellular space] => Sodium [cytosol] + L-Proline [cytosol] | several | - | WP_004259843.1 | -
SERt4: L-serine via sodium symport | Sodium [extracellular space] + L-Serine [extracellular space] => Sodium [cytosol] + L-Serine [cytosol] | several | - | WP_004252910.1 | -
SO4t4_2: SO4t4 2 | 2 Sodium [extracellular space] + Sulfate [extracellular space] => 2 Sodium [cytosol] + Sulfate [cytosol] | several | - | WP_048707702.1 | -
SPMDt3: Spermidine transport out via proton antiport | Spermidine [cytosol] + H+ [extracellular space] => H+ [cytosol] + Spermidine [extracellular space] | several | - | WP_001257840.1 | -
THRt4: L-threonine  via sodium symport | Sodium [extracellular space] + L-Threonine [extracellular space] => Sodium [cytosol] + L-Threonine [cytosol] | several | - | WP_004252910.1 | -
URAt: Uracil transport via facilated diffusion | Uracil [extracellular space] <=> Uracil [cytosol] | several | - | WP_048707751.1 | -

Genes: WP_004253595.1, WP_048708920.1, WP_004261219.1, WP_048702795.1, WP_048705483.1, WP_048707198.1, WP_048702792.1, WP_004258591.1, WP_004258593.1, WP_048706042.1, WP_048706044.1, WP_048706053.1, WP_048706055.1, WP_038011674.1, WP_048702706.1, WP_048709865.1, WP_004259843.1, WP_004252910.1, WP_048707702.1, WP_001257840.1, WP_048707751.1